# Lipid metabolism > phytosterol biosynthesis > plant sterol pathway > sterol C-22 desaturase

Organism: Oryza sativa ssp. japonica
Source: MapMan bin assignment (PLAZA 5.0)

Genes assigned to this bin (4):
LOC9267882 LOC4325563 LOC4325562 LOC4325564

Identifier: 5.5.1.9
Parent bin: Lipid metabolism > phytosterol biosynthesis > plant sterol pathway
